Pathway: Fatty acid biosynthesis - Variovorax boronicumulans
KEGG pathway vbo00061
Organism: Variovorax boronicumulans (Prokaryotes > Bacteria > Betaproteobacteria > Variovorax)
Derived from the reference map by orthology, which does not show that the pathway is active here.
Class: Metabolism > Lipid metabolism

[Fatty acid biosynthesis, elongation (module M00083, complete in this genome)]
(1) Acetyl-[acyl-carrier protein] + Malonyl-[acyl-carrier protein] => Acetoacetyl-[acp]. Acetyl-[acyl-carrier protein] + Malonyl-[acyl-carrier protein] <=> Acetoacetyl-[acp] + CO2 + Acyl-carrier protein (R04355, EC 2.3.1.179, 2.3.1.41). Catalysed by 3-oxoacyl-[acyl-carrier-protein] synthase I: CKY39_01575, CKY39_09175, CKY39_13465; 3-oxoacyl-[acyl-carrier-protein] synthase II: CKY39_00160, CKY39_12855, fabF (CKY39_25810).
(2) Acetoacetyl-[acp] <=> (3R)-3-Hydroxybutanoyl-[acyl-carrier protein]. (3R)-3-Hydroxybutanoyl-[acyl-carrier protein] + NADP+ <=> Acetoacetyl-[acp] + NADPH + H+ (R04533, EC 1.1.1.100). Catalysed by 3-oxoacyl-[acyl-carrier protein] reductase: CKY39_02170, CKY39_02540, CKY39_06790, CKY39_07540, CKY39_10875, CKY39_11790, CKY39_13600, CKY39_17680, CKY39_22210, CKY39_23370, CKY39_25010, CKY39_25065, CKY39_31160.
(3) (3R)-3-Hydroxybutanoyl-[acyl-carrier protein] <=> But-2-enoyl-[acyl-carrier protein]. (3R)-3-Hydroxybutanoyl-[acyl-carrier protein] <=> But-2-enoyl-[acyl-carrier protein] + H2O (R04428, EC 4.2.1.59). Catalysed by 3-hydroxyacyl-[acyl-carrier protein] dehydratase / trans-2-decenoyl-[acyl-carrier protein] isomerase: CKY39_09180; 3-hydroxyacyl-[acyl-carrier-protein] dehydratase: fabZ (CKY39_16415).
(4) But-2-enoyl-[acyl-carrier protein] <=> Butyryl-[acp]. Butyryl-[acp] + NAD+ <=> But-2-enoyl-[acyl-carrier protein] + NADH + H+ (R04429, EC 1.3.1.9). Catalysed by enoyl-[acyl-carrier protein] reductase I: CKY39_18025; enoyl-[acyl-carrier protein] reductase / trans-2-enoyl-CoA reductase (NAD+): CKY39_07635. Alternatively: Butyryl-[acp] + NADP+ <=> But-2-enoyl-[acyl-carrier protein] + NADPH + H+ (R04430, EC 1.3.1.10). Catalysed by enoyl-[acyl-carrier protein] reductase I: CKY39_18025.
(5) Butyryl-[acp] + Malonyl-[acyl-carrier protein] => 3-Oxohexanoyl-[acp]. Butyryl-[acp] + Malonyl-[acyl-carrier protein] <=> 3-Oxohexanoyl-[acp] + CO2 + Acyl-carrier protein (R04952, EC 2.3.1.179, 2.3.1.41). Catalysed by 3-oxoacyl-[acyl-carrier-protein] synthase I: CKY39_01575, CKY39_09175, CKY39_13465; 3-oxoacyl-[acyl-carrier-protein] synthase II: CKY39_00160, CKY39_12855, fabF.
(6) 3-Oxohexanoyl-[acp] <=> (3R)-3-Hydroxyhexanoyl-[acyl-carrier protein]. (3R)-3-Hydroxyhexanoyl-[acyl-carrier protein] + NADP+ <=> 3-Oxohexanoyl-[acp] + NADPH + H+ (R04953, EC 1.1.1.100). Catalysed by 3-oxoacyl-[acyl-carrier protein] reductase: CKY39_02170, CKY39_02540, CKY39_06790, CKY39_07540, CKY39_10875, CKY39_11790, CKY39_13600, CKY39_17680, CKY39_22210, CKY39_23370, CKY39_25010, CKY39_25065, CKY39_31160.
(7) (3R)-3-Hydroxyhexanoyl-[acyl-carrier protein] <=> trans-Hex-2-enoyl-[acp]. (3R)-3-Hydroxyhexanoyl-[acyl-carrier protein] <=> trans-Hex-2-enoyl-[acp] + H2O (R04954, EC 4.2.1.59). Catalysed by 3-hydroxyacyl-[acyl-carrier protein] dehydratase / trans-2-decenoyl-[acyl-carrier protein] isomerase: CKY39_09180; 3-hydroxyacyl-[acyl-carrier-protein] dehydratase: fabZ.
(8) trans-Hex-2-enoyl-[acp] <=> Hexanoyl-[acp]. Hexanoyl-[acp] + NAD+ <=> trans-Hex-2-enoyl-[acp] + NADH + H+ (R04955, EC 1.3.1.9). Catalysed by enoyl-[acyl-carrier protein] reductase I: CKY39_18025; enoyl-[acyl-carrier protein] reductase / trans-2-enoyl-CoA reductase (NAD+): CKY39_07635. Alternatively: Hexanoyl-[acp] + NADP+ <=> trans-Hex-2-enoyl-[acp] + NADPH + H+ (R04956, EC 1.3.1.10). Catalysed by enoyl-[acyl-carrier protein] reductase I: CKY39_18025.
(9) Hexanoyl-[acp] + Malonyl-[acyl-carrier protein] => 3-Oxooctanoyl-[acp]. Hexanoyl-[acp] + Malonyl-[acyl-carrier protein] <=> 3-Oxooctanoyl-[acp] + CO2 + Acyl-carrier protein (R04957, EC 2.3.1.179, 2.3.1.41). Catalysed by 3-oxoacyl-[acyl-carrier-protein] synthase I: CKY39_01575, CKY39_09175, CKY39_13465; 3-oxoacyl-[acyl-carrier-protein] synthase II: CKY39_00160, CKY39_12855, fabF.
(10) 3-Oxooctanoyl-[acp] <=> (3R)-3-Hydroxyoctanoyl-[acyl-carrier protein]. (3R)-3-Hydroxyoctanoyl-[acyl-carrier protein] + NADP+ <=> 3-Oxooctanoyl-[acp] + NADPH + H+ (R04536, EC 1.1.1.100). Catalysed by 3-oxoacyl-[acyl-carrier protein] reductase: CKY39_02170, CKY39_02540, CKY39_06790, CKY39_07540, CKY39_10875, CKY39_11790, CKY39_13600, CKY39_17680, CKY39_22210, CKY39_23370, CKY39_25010, CKY39_25065, CKY39_31160.
(11) (3R)-3-Hydroxyoctanoyl-[acyl-carrier protein] <=> trans-Oct-2-enoyl-[acp]. (3R)-3-Hydroxyoctanoyl-[acyl-carrier protein] <=> trans-Oct-2-enoyl-[acp] + H2O (R04537, EC 4.2.1.59). Catalysed by 3-hydroxyacyl-[acyl-carrier protein] dehydratase / trans-2-decenoyl-[acyl-carrier protein] isomerase: CKY39_09180; 3-hydroxyacyl-[acyl-carrier-protein] dehydratase: fabZ.
(12) trans-Oct-2-enoyl-[acp] <=> Octanoyl-[acp]. Octanoyl-[acp] + NAD+ <=> trans-Oct-2-enoyl-[acp] + NADH + H+ (R04958, EC 1.3.1.9). Catalysed by enoyl-[acyl-carrier protein] reductase I: CKY39_18025; enoyl-[acyl-carrier protein] reductase / trans-2-enoyl-CoA reductase (NAD+): CKY39_07635. Alternatively: Octanoyl-[acp] + NADP+ <=> trans-Oct-2-enoyl-[acp] + NADPH + H+ (R04959, EC 1.3.1.10). Catalysed by enoyl-[acyl-carrier protein] reductase I: CKY39_18025.
(13) Octanoyl-[acp] + Malonyl-[acyl-carrier protein] => 3-Oxodecanoyl-[acp]. Octanoyl-[acp] + Malonyl-[acyl-carrier protein] <=> 3-Oxodecanoyl-[acp] + CO2 + Acyl-carrier protein (R04960, EC 2.3.1.179, 2.3.1.41). Catalysed by 3-oxoacyl-[acyl-carrier-protein] synthase I: CKY39_01575, CKY39_09175, CKY39_13465; 3-oxoacyl-[acyl-carrier-protein] synthase II: CKY39_00160, CKY39_12855, fabF.
(14) 3-Oxodecanoyl-[acp] <=> (3R)-3-Hydroxydecanoyl-[acyl-carrier protein]. (3R)-3-Hydroxydecanoyl-[acyl-carrier protein] + NADP+ <=> 3-Oxodecanoyl-[acp] + NADPH (R04534, EC 1.1.1.100). Catalysed by 3-oxoacyl-[acyl-carrier protein] reductase: CKY39_02170, CKY39_02540, CKY39_06790, CKY39_07540, CKY39_10875, CKY39_11790, CKY39_13600, CKY39_17680, CKY39_22210, CKY39_23370, CKY39_25010, CKY39_25065, CKY39_31160.
(15) (3R)-3-Hydroxydecanoyl-[acyl-carrier protein] <=> trans-Dec-2-enoyl-[acp]. (3R)-3-Hydroxydecanoyl-[acyl-carrier protein] <=> trans-Dec-2-enoyl-[acp] + H2O (R04535, EC 4.2.1.59). Catalysed by 3-hydroxyacyl-[acyl-carrier protein] dehydratase / trans-2-decenoyl-[acyl-carrier protein] isomerase: CKY39_09180; 3-hydroxyacyl-[acyl-carrier-protein] dehydratase: fabZ.
(16) trans-Dec-2-enoyl-[acp] <=> Decanoyl-[acp]. Decanoyl-[acp] + NAD+ <=> trans-Dec-2-enoyl-[acp] + NADH + H+ (R04961, EC 1.3.1.9). Catalysed by enoyl-[acyl-carrier protein] reductase I: CKY39_18025; enoyl-[acyl-carrier protein] reductase / trans-2-enoyl-CoA reductase (NAD+): CKY39_07635. Alternatively: Decanoyl-[acp] + NADP+ <=> trans-Dec-2-enoyl-[acp] + NADPH + H+ (R04962, EC 1.3.1.10). Catalysed by enoyl-[acyl-carrier protein] reductase I: CKY39_18025.
(17) Decanoyl-[acp] + Malonyl-[acyl-carrier protein] => 3-Oxododecanoyl-[acp]. Decanoyl-[acp] + Malonyl-[acyl-carrier protein] <=> 3-Oxododecanoyl-[acp] + CO2 + Acyl-carrier protein (R04963, EC 2.3.1.179, 2.3.1.41). Catalysed by 3-oxoacyl-[acyl-carrier-protein] synthase I: CKY39_01575, CKY39_09175, CKY39_13465; 3-oxoacyl-[acyl-carrier-protein] synthase II: CKY39_00160, CKY39_12855, fabF.
(18) 3-Oxododecanoyl-[acp] <=> (3R)-3-Hydroxydodecanoyl-[acyl-carrier protein]. (3R)-3-Hydroxydodecanoyl-[acyl-carrier protein] + NADP+ <=> 3-Oxododecanoyl-[acp] + NADPH + H+ (R04964, EC 1.1.1.100). Catalysed by 3-oxoacyl-[acyl-carrier protein] reductase: CKY39_02170, CKY39_02540, CKY39_06790, CKY39_07540, CKY39_10875, CKY39_11790, CKY39_13600, CKY39_17680, CKY39_22210, CKY39_23370, CKY39_25010, CKY39_25065, CKY39_31160.
(19) (3R)-3-Hydroxydodecanoyl-[acyl-carrier protein] <=> trans-Dodec-2-enoyl-[acp]. (3R)-3-Hydroxydodecanoyl-[acyl-carrier protein] <=> trans-Dodec-2-enoyl-[acp] + H2O (R04965, EC 4.2.1.59). Catalysed by 3-hydroxyacyl-[acyl-carrier protein] dehydratase / trans-2-decenoyl-[acyl-carrier protein] isomerase: CKY39_09180; 3-hydroxyacyl-[acyl-carrier-protein] dehydratase: fabZ.
(20) trans-Dodec-2-enoyl-[acp] <=> Dodecanoyl-[acyl-carrier protein]. Dodecanoyl-[acyl-carrier protein] + NAD+ <=> trans-Dodec-2-enoyl-[acp] + NADH + H+ (R04724, EC 1.3.1.9). Catalysed by enoyl-[acyl-carrier protein] reductase I: CKY39_18025; enoyl-[acyl-carrier protein] reductase / trans-2-enoyl-CoA reductase (NAD+): CKY39_07635. Alternatively: Dodecanoyl-[acyl-carrier protein] + NADP+ <=> trans-Dodec-2-enoyl-[acp] + NADPH + H+ (R04725, EC 1.3.1.10). Catalysed by enoyl-[acyl-carrier protein] reductase I: CKY39_18025.
(21) Dodecanoyl-[acyl-carrier protein] + Malonyl-[acyl-carrier protein] => 3-Oxotetradecanoyl-[acp]. Dodecanoyl-[acyl-carrier protein] + Malonyl-[acyl-carrier protein] <=> 3-Oxotetradecanoyl-[acp] + CO2 + Acyl-carrier protein (R04726, EC 2.3.1.179, 2.3.1.41). Catalysed by 3-oxoacyl-[acyl-carrier-protein] synthase I: CKY39_01575, CKY39_09175, CKY39_13465; 3-oxoacyl-[acyl-carrier-protein] synthase II: CKY39_00160, CKY39_12855, fabF.
(22) 3-Oxotetradecanoyl-[acp] <=> (3R)-3-Hydroxytetradecanoyl-[acyl-carrier protein]. (3R)-3-Hydroxytetradecanoyl-[acyl-carrier protein] + NADP+ <=> 3-Oxotetradecanoyl-[acp] + NADPH + H+ (R04566, EC 1.1.1.100). Catalysed by 3-oxoacyl-[acyl-carrier protein] reductase: CKY39_02170, CKY39_02540, CKY39_06790, CKY39_07540, CKY39_10875, CKY39_11790, CKY39_13600, CKY39_17680, CKY39_22210, CKY39_23370, CKY39_25010, CKY39_25065, CKY39_31160.
(23) (3R)-3-Hydroxytetradecanoyl-[acyl-carrier protein] <=> trans-Tetradec-2-enoyl-[acp]. (3R)-3-Hydroxytetradecanoyl-[acyl-carrier protein] <=> trans-Tetradec-2-enoyl-[acp] + H2O (R04568, EC 4.2.1.59). Catalysed by 3-hydroxyacyl-[acyl-carrier protein] dehydratase / trans-2-decenoyl-[acyl-carrier protein] isomerase: CKY39_09180; 3-hydroxyacyl-[acyl-carrier-protein] dehydratase: fabZ.
(24) trans-Tetradec-2-enoyl-[acp] <=> Tetradecanoyl-[acp]. Tetradecanoyl-[acp] + NAD+ <=> trans-Tetradec-2-enoyl-[acp] + NADH + H+ (R04966, EC 1.3.1.9). Catalysed by enoyl-[acyl-carrier protein] reductase I: CKY39_18025; enoyl-[acyl-carrier protein] reductase / trans-2-enoyl-CoA reductase (NAD+): CKY39_07635. Alternatively: Tetradecanoyl-[acp] + NADP+ <=> trans-Tetradec-2-enoyl-[acp] + NADPH + H+ (R04967, EC 1.3.1.10). Catalysed by enoyl-[acyl-carrier protein] reductase I: CKY39_18025.
(25) Tetradecanoyl-[acp] + Malonyl-[acyl-carrier protein] => 3-Oxohexadecanoyl-[acp]. Tetradecanoyl-[acp] + Malonyl-[acyl-carrier protein] <=> 3-Oxohexadecanoyl-[acp] + CO2 + Acyl-carrier protein (R04968, EC 2.3.1.179, 2.3.1.41). Catalysed by 3-oxoacyl-[acyl-carrier-protein] synthase I: CKY39_01575, CKY39_09175, CKY39_13465; 3-oxoacyl-[acyl-carrier-protein] synthase II: CKY39_00160, CKY39_12855, fabF.
(26) 3-Oxohexadecanoyl-[acp] <=> (3R)-3-Hydroxypalmitoyl-[acyl-carrier protein]. (3R)-3-Hydroxypalmitoyl-[acyl-carrier protein] + NADP+ <=> 3-Oxohexadecanoyl-[acp] + NADPH + H+ (R04543, EC 1.1.1.100). Catalysed by 3-oxoacyl-[acyl-carrier protein] reductase: CKY39_02170, CKY39_02540, CKY39_06790, CKY39_07540, CKY39_10875, CKY39_11790, CKY39_13600, CKY39_17680, CKY39_22210, CKY39_23370, CKY39_25010, CKY39_25065, CKY39_31160.
(27) (3R)-3-Hydroxypalmitoyl-[acyl-carrier protein] <=> trans-Hexadec-2-enoyl-[acp]. (3R)-3-Hydroxypalmitoyl-[acyl-carrier protein] <=> trans-Hexadec-2-enoyl-[acp] + H2O (R04544, EC 4.2.1.59). Catalysed by 3-hydroxyacyl-[acyl-carrier protein] dehydratase / trans-2-decenoyl-[acyl-carrier protein] isomerase: CKY39_09180; 3-hydroxyacyl-[acyl-carrier-protein] dehydratase: fabZ.
(28) trans-Hexadec-2-enoyl-[acp] <=> Hexadecanoyl-[acp]. Hexadecanoyl-[acp] + NAD+ <=> trans-Hexadec-2-enoyl-[acp] + NADH + H+ (R04969, EC 1.3.1.9). Catalysed by enoyl-[acyl-carrier protein] reductase I: CKY39_18025; enoyl-[acyl-carrier protein] reductase / trans-2-enoyl-CoA reductase (NAD+): CKY39_07635. Alternatively: Hexadecanoyl-[acp] + NADP+ <=> trans-Hexadec-2-enoyl-[acp] + NADPH + H+ (R04970, EC 1.3.1.10). Catalysed by enoyl-[acyl-carrier protein] reductase I: CKY39_18025.

[Fatty acid biosynthesis, initiation (module M00082, complete in this genome)]
(1) Acetyl-CoA <=> Malonyl-CoA. ATP + Acetyl-CoA + HCO3- <=> ADP + Orthophosphate + Malonyl-CoA (R00742, EC 6.4.1.2). Catalysed by acetyl-CoA carboxylase, biotin carboxylase subunit: CKY39_23810; acetyl-CoA carboxylase carboxyl transferase subunit alpha: CKY39_15230; acetyl-CoA carboxylase carboxyl transferase subunit beta: CKY39_25680; acetyl-CoA carboxylase biotin carboxyl carrier protein: accB (CKY39_04755), CKY39_23805; acetyl-CoA/propionyl-CoA/long-chain acyl-CoA carboxylase, biotin carboxylase, biotin carboxyl carrier protein: CKY39_31705.
(2) Malonyl-CoA => Malonyl-[acyl-carrier protein]. Malonyl-CoA + Acyl-carrier protein <=> CoA + Malonyl-[acyl-carrier protein] (R01626, EC 2.3.1.39). Catalysed by [acyl-carrier-protein] S-malonyltransferase: fabD (CKY39_25825).
(3) From the substrate of step 1: Acetyl-CoA => Acetyl-[acyl-carrier protein]. Reaction R01624. No gene is listed for this step.
(4) Acetyl-[acyl-carrier protein] + Malonyl-[acyl-carrier protein] => Acetoacetyl-[acp]. Reaction R04355 (CKY39_01575, CKY39_09175, CKY39_13465, CKY39_00160, CKY39_12855, fabF), as in step 1 of module M00083.
* Alternative to steps 3-4: Acetyl-CoA + Malonyl-[acyl-carrier protein] => Acetoacetyl-[acp]. Acetyl-CoA + Malonyl-[acyl-carrier protein] <=> Acetoacetyl-[acp] + CoA + CO2 (R10707, EC 2.3.1.180). Catalysed by 3-oxoacyl-[acyl-carrier-protein] synthase III: CKY39_13435, CKY39_19230, CKY39_25830.

[Further reactions]
* Hexadecanoic acid => Palmitoyl-CoA. ATP + Hexadecanoic acid + CoA <=> AMP + Palmitoyl-CoA + Diphosphate (R01280, EC 6.2.1.3). Catalysed by long-chain-fatty-acid---CoA ligase: CKY39_02235, CKY39_02280, CKY39_12770, CKY39_24365, CKY39_26285, CKY39_27080, CKY39_29520, CKY39_29675, CKY39_30100, CKY39_30425, CKY39_31040.
* Acyl-[acyl-carrier protein] + Malonyl-[acyl-carrier protein] => 3-Oxoacyl-[acyl-carrier protein]. Acyl-[acyl-carrier protein] + Malonyl-[acyl-carrier protein] <=> 3-Oxoacyl-[acyl-carrier protein] + CO2 + Acyl-carrier protein (R02768, EC 2.3.1.179, 2.3.1.41). Catalysed by 3-oxoacyl-[acyl-carrier-protein] synthase I: CKY39_01575, CKY39_09175, CKY39_13465; 3-oxoacyl-[acyl-carrier-protein] synthase II: CKY39_00160, CKY39_12855, fabF.
* 3-Oxoacyl-[acyl-carrier protein] <=> (3R)-3-Hydroxyacyl-[acyl-carrier protein]. (3R)-3-Hydroxyacyl-[acyl-carrier protein] + NADP+ <=> 3-Oxoacyl-[acyl-carrier protein] + NADPH + H+ (R02767, EC 1.1.1.100). Catalysed by 3-oxoacyl-[acyl-carrier protein] reductase: CKY39_02170, CKY39_02540, CKY39_06790, CKY39_07540, CKY39_10875, CKY39_11790, CKY39_13600, CKY39_17680, CKY39_22210, CKY39_23370, CKY39_25010, CKY39_25065, CKY39_31160.
* (3R)-3-Hydroxyacyl-[acyl-carrier protein] <=> trans-2,3-Dehydroacyl-[acyl-carrier protein]. (3R)-3-Hydroxyacyl-[acyl-carrier protein] <=> trans-2,3-Dehydroacyl-[acyl-carrier protein] + H2O (R10208, EC 4.2.1.59). Catalysed by 3-hydroxyacyl-[acyl-carrier protein] dehydratase / trans-2-decenoyl-[acyl-carrier protein] isomerase: CKY39_09180; 3-hydroxyacyl-[acyl-carrier-protein] dehydratase: fabZ.
* trans-2,3-Dehydroacyl-[acyl-carrier protein] <=> Acyl-[acyl-carrier protein]. Acyl-[acyl-carrier protein] + NAD+ <=> trans-2,3-Dehydroacyl-[acyl-carrier protein] + NADH + H+ (R01403, EC 1.3.1.9). Catalysed by enoyl-[acyl-carrier protein] reductase I: CKY39_18025; enoyl-[acyl-carrier protein] reductase / trans-2-enoyl-CoA reductase (NAD+): CKY39_07635.
* trans-2,3-Dehydroacyl-[acyl-carrier protein] <=> Acyl-[acyl-carrier protein]. Acyl-[acyl-carrier protein] + NADP+ <=> trans-2,3-Dehydroacyl-[acyl-carrier protein] + NADPH + H+ (R01404, EC 1.3.1.10). Catalysed by enoyl-[acyl-carrier protein] reductase I: CKY39_18025.
* Hexadecanoyl-[acp] + Malonyl-[acyl-carrier protein] => 3-Oxostearoyl-[acp]. Hexadecanoyl-[acp] + Malonyl-[acyl-carrier protein] <=> 3-Oxostearoyl-[acp] + Acyl-carrier protein + CO2 (R07762, EC 2.3.1.179, 2.3.1.41). Catalysed by 3-oxoacyl-[acyl-carrier-protein] synthase I: CKY39_01575, CKY39_09175, CKY39_13465; 3-oxoacyl-[acyl-carrier-protein] synthase II: CKY39_00160, CKY39_12855, fabF.
* 3-Oxostearoyl-[acp] <=> (3R)-3-Hydroxyoctadecanoyl-[acyl-carrier protein]. 3-Oxostearoyl-[acp] + NADPH + H+ <=> (3R)-3-Hydroxyoctadecanoyl-[acyl-carrier protein] + NADP+ (R07763, EC 1.1.1.100). Catalysed by 3-oxoacyl-[acyl-carrier protein] reductase: CKY39_02170, CKY39_02540, CKY39_06790, CKY39_07540, CKY39_10875, CKY39_11790, CKY39_13600, CKY39_17680, CKY39_22210, CKY39_23370, CKY39_25010, CKY39_25065, CKY39_31160.
* (3R)-3-Hydroxyoctadecanoyl-[acyl-carrier protein] <=> (2E)-Octadecenoyl-[acp]. (3R)-3-Hydroxyoctadecanoyl-[acyl-carrier protein] <=> (2E)-Octadecenoyl-[acp] + H2O (R07764, EC 2.3.1.-, 4.2.1.-). Catalysed by 3-hydroxyacyl-[acyl-carrier-protein] dehydratase: fabZ.
* (2E)-Octadecenoyl-[acp] <=> Octadecanoyl-[acyl-carrier protein]. (2E)-Octadecenoyl-[acp] + NADH + H+ <=> Octadecanoyl-[acyl-carrier protein] + NAD+ (R07765, EC 1.3.1.9). Catalysed by enoyl-[acyl-carrier protein] reductase I: CKY39_18025.
* trans-Dec-2-enoyl-[acp] <=> cis-Dec-3-enoyl-[acp] (R07639, EC 5.3.3.14). Catalysed by 3-hydroxyacyl-[acyl-carrier protein] dehydratase / trans-2-decenoyl-[acyl-carrier protein] isomerase: CKY39_09180.
* Long-chain fatty acid => Long-chain acyl-CoA. ATP + Long-chain fatty acid + CoA <=> AMP + Diphosphate + Long-chain acyl-CoA (R00390, EC 6.2.1.3). Catalysed by long-chain-fatty-acid---CoA ligase: CKY39_02235, CKY39_02280, CKY39_12770, CKY39_24365, CKY39_26285, CKY39_27080, CKY39_29520, CKY39_29675, CKY39_30100, CKY39_30425, CKY39_31040.

[Other genes on the map]
* CKY39_12860: phosphopantetheine-binding protein [K02078]
* CKY39_13460: acyl carrier protein [K02078]
* CKY39_17725: acyl carrier protein [K02078]
* CKY39_25815: acyl carrier protein [K02078]

[Compounds on the reference map, across all species]
Acetyl-CoA; Malonyl-CoA; Palmitoyl-CoA; Acyl-[acyl-carrier protein]; Acyl-carrier protein; Hexadecanoic acid; Malonate; Long-chain fatty acid; 3-Oxoacyl-[acyl-carrier protein]; trans-2,3-Dehydroacyl-[acyl-carrier protein]; (9Z)-Octadecenoic acid; Oleoyl-[acyl-carrier protein]; Malonyl-[acyl-carrier protein]; (3R)-3-Hydroxyacyl-[acyl-carrier protein]; Octadecanoic acid; Decanoic acid; Dodecanoic acid; Long-chain acyl-CoA; Acetyl-[acyl-carrier protein]; Octadecanoyl-[acyl-carrier protein]; cis-Dec-3-enoyl-[acp]; But-2-enoyl-[acyl-carrier protein]; (3R)-3-Hydroxybutanoyl-[acyl-carrier protein]; (3R)-3-Hydroxydecanoyl-[acyl-carrier protein]; (3R)-3-Hydroxyoctanoyl-[acyl-carrier protein]; (3R)-3-Hydroxypalmitoyl-[acyl-carrier protein]; (3R)-3-Hydroxytetradecanoyl-[acyl-carrier protein]; Dodecanoyl-[acyl-carrier protein]; Acetoacetyl-[acp]; Butyryl-[acp]; 3-Oxohexanoyl-[acp]; (3R)-3-Hydroxyhexanoyl-[acyl-carrier protein]; trans-Hex-2-enoyl-[acp]; Hexanoyl-[acp]; 3-Oxooctanoyl-[acp]; trans-Oct-2-enoyl-[acp]; Octanoyl-[acp]; 3-Oxodecanoyl-[acp]; trans-Dec-2-enoyl-[acp]; Decanoyl-[acp]; 3-Oxododecanoyl-[acp]; (3R)-3-Hydroxydodecanoyl-[acyl-carrier protein]; trans-Dodec-2-enoyl-[acp]; 3-Oxotetradecanoyl-[acp]; trans-Tetradec-2-enoyl-[acp]; Tetradecanoyl-[acp]; 3-Oxohexadecanoyl-[acp]; trans-Hexadec-2-enoyl-[acp]; Hexadecanoyl-[acp]; Octanoic acid; Tetradecanoic acid; (9Z)-Hexadecenoic acid; 3-Oxostearoyl-[acp]; (3R)-3-Hydroxyoctadecanoyl-[acyl-carrier protein]; (2E)-Octadecenoyl-[acp]; Hexadecenoyl-[acyl-carrier protein]; Long-chain acyl-[acyl-carrier protein]; n-7 Unsaturated acyl-[acyl-carrier protein]

[Modules complete in this genome]
* beta-Oxidation, acyl-CoA synthesis (M00086)
* Fatty acid biosynthesis, initiation (M00082)
* Fatty acid biosynthesis, elongation (M00083)

[Related pathways]
* Citrate cycle (TCA cycle); Fatty acid degradation; beta-Alanine metabolism; Glycerolipid metabolism; Glycerophospholipid metabolism; Pyruvate metabolism; Lipoic acid metabolism
